# BGIOSGA013837 targets (part 5 of 5)

Organism: Oryza sativa Indica Group
Source: PlantRegMap
Method: promoter scan with the factor's binding motif, no further support

Genes with the motif in their promoter, continued:
BGIOSGA031563 BGIOSGA031568 BGIOSGA031570 BGIOSGA031582 BGIOSGA031594 BGIOSGA031599 BGIOSGA031606 BGIOSGA031610 BGIOSGA031612 BGIOSGA031620 BGIOSGA031622 BGIOSGA031623 BGIOSGA031626 BGIOSGA031627 BGIOSGA031628 BGIOSGA031632 BGIOSGA031633 BGIOSGA031635 BGIOSGA031639 BGIOSGA031640 BGIOSGA031643 BGIOSGA031645 BGIOSGA031655 BGIOSGA031661 BGIOSGA031668
BGIOSGA031670 BGIOSGA031671 BGIOSGA031678 BGIOSGA031691 BGIOSGA031694 BGIOSGA031706 BGIOSGA031719 BGIOSGA031720 BGIOSGA031721 BGIOSGA031732 BGIOSGA031733 BGIOSGA031738 BGIOSGA031739 BGIOSGA031745 BGIOSGA031746 BGIOSGA031748 BGIOSGA031752 BGIOSGA031756 BGIOSGA031758 BGIOSGA031762 BGIOSGA031767 BGIOSGA031768 BGIOSGA031769 BGIOSGA031791 BGIOSGA031794
BGIOSGA031801 BGIOSGA031806 BGIOSGA031813 BGIOSGA031814 BGIOSGA031817 BGIOSGA031818 BGIOSGA031822 BGIOSGA031825 BGIOSGA031829 BGIOSGA031830 BGIOSGA031833 BGIOSGA031837 BGIOSGA031841 BGIOSGA031843 BGIOSGA031849 BGIOSGA031858 BGIOSGA031865 BGIOSGA031866 BGIOSGA031868 BGIOSGA031870 BGIOSGA031875 BGIOSGA031879 BGIOSGA031884 BGIOSGA031886 BGIOSGA031889
BGIOSGA031893 BGIOSGA031901 BGIOSGA031903 BGIOSGA031907 BGIOSGA031909 BGIOSGA031911 BGIOSGA031917 BGIOSGA031919 BGIOSGA031922 BGIOSGA031930 BGIOSGA031931 BGIOSGA031933 BGIOSGA031943 BGIOSGA031944 BGIOSGA031945 BGIOSGA031953 BGIOSGA031955 BGIOSGA031957 BGIOSGA031963 BGIOSGA031964 BGIOSGA031969 BGIOSGA031970 BGIOSGA031973 BGIOSGA031984 BGIOSGA031988
BGIOSGA031989 BGIOSGA031992 BGIOSGA031995 BGIOSGA031997 BGIOSGA031999 BGIOSGA032000 BGIOSGA032007 BGIOSGA032009 BGIOSGA032010 BGIOSGA032012 BGIOSGA032013 BGIOSGA032019 BGIOSGA032022 BGIOSGA032035 BGIOSGA032043 BGIOSGA032045 BGIOSGA032047 BGIOSGA032049 BGIOSGA032051 BGIOSGA032053 BGIOSGA032056 BGIOSGA032070 BGIOSGA032072 BGIOSGA032078 BGIOSGA032079
BGIOSGA032080 BGIOSGA032087 BGIOSGA032088 BGIOSGA032089 BGIOSGA032099 BGIOSGA032103 BGIOSGA032104 BGIOSGA032105 BGIOSGA032118 BGIOSGA032119 BGIOSGA032123 BGIOSGA032125 BGIOSGA032130 BGIOSGA032131 BGIOSGA032132 BGIOSGA032134 BGIOSGA032135 BGIOSGA032144 BGIOSGA032151 BGIOSGA032152 BGIOSGA032159 BGIOSGA032163 BGIOSGA032164 BGIOSGA032170 BGIOSGA032176
BGIOSGA032177 BGIOSGA032181 BGIOSGA032183 BGIOSGA032185 BGIOSGA032186 BGIOSGA032193 BGIOSGA032194 BGIOSGA032195 BGIOSGA032204 BGIOSGA032205 BGIOSGA032206 BGIOSGA032210 BGIOSGA032217 BGIOSGA032221 BGIOSGA032230 BGIOSGA032231 BGIOSGA032237 BGIOSGA032241 BGIOSGA032248 BGIOSGA032254 BGIOSGA032258 BGIOSGA032263 BGIOSGA032266 BGIOSGA032269 BGIOSGA032277
BGIOSGA032279 BGIOSGA032280 BGIOSGA032281 BGIOSGA032285 BGIOSGA032288 BGIOSGA032289 BGIOSGA032292 BGIOSGA032294 BGIOSGA032295 BGIOSGA032296 BGIOSGA032303 BGIOSGA032312 BGIOSGA032317 BGIOSGA032325 BGIOSGA032327 BGIOSGA032331 BGIOSGA032344 BGIOSGA032347 BGIOSGA032349 BGIOSGA032352 BGIOSGA032353 BGIOSGA032355 BGIOSGA032359 BGIOSGA032362 BGIOSGA032371
BGIOSGA032376 BGIOSGA032378 BGIOSGA032380 BGIOSGA032381 BGIOSGA032388 BGIOSGA032389 BGIOSGA032390 BGIOSGA032397 BGIOSGA032400 BGIOSGA032402 BGIOSGA032403 BGIOSGA032406 BGIOSGA032412 BGIOSGA032416 BGIOSGA032418 BGIOSGA032421 BGIOSGA032431 BGIOSGA032433 BGIOSGA032444 BGIOSGA032448 BGIOSGA032456 BGIOSGA032457 BGIOSGA032461 BGIOSGA032469 BGIOSGA032475
BGIOSGA032478 BGIOSGA032480 BGIOSGA032486 BGIOSGA032492 BGIOSGA032495 BGIOSGA032503 BGIOSGA032506 BGIOSGA032511 BGIOSGA032512 BGIOSGA032514 BGIOSGA032515 BGIOSGA032520 BGIOSGA032524 BGIOSGA032531 BGIOSGA032534 BGIOSGA032535 BGIOSGA032542 BGIOSGA032545 BGIOSGA032548 BGIOSGA032552 BGIOSGA032553 BGIOSGA032555 BGIOSGA032558 BGIOSGA032571 BGIOSGA032572
BGIOSGA032577 BGIOSGA032578 BGIOSGA032582 BGIOSGA032586 BGIOSGA032593 BGIOSGA032603 BGIOSGA032612 BGIOSGA032616 BGIOSGA032620 BGIOSGA032622 BGIOSGA032623 BGIOSGA032632 BGIOSGA032634 BGIOSGA032638 BGIOSGA032639 BGIOSGA032640 BGIOSGA032653 BGIOSGA032654 BGIOSGA032658 BGIOSGA032659 BGIOSGA032660 BGIOSGA032670 BGIOSGA032672 BGIOSGA032674 BGIOSGA032681
BGIOSGA032684 BGIOSGA032687 BGIOSGA032691 BGIOSGA032694 BGIOSGA032697 BGIOSGA032701 BGIOSGA032709 BGIOSGA032712 BGIOSGA032718 BGIOSGA032719 BGIOSGA032724 BGIOSGA032740 BGIOSGA032746 BGIOSGA032753 BGIOSGA032756 BGIOSGA032757 BGIOSGA032758 BGIOSGA032765 BGIOSGA032770 BGIOSGA032775 BGIOSGA032776 BGIOSGA032777 BGIOSGA032781 BGIOSGA032786 BGIOSGA032791
BGIOSGA032798 BGIOSGA032802 BGIOSGA032809 BGIOSGA032815 BGIOSGA032817 BGIOSGA032819 BGIOSGA032833 BGIOSGA032836 BGIOSGA032837 BGIOSGA032842 BGIOSGA032844 BGIOSGA032845 BGIOSGA032846 BGIOSGA032848 BGIOSGA032849 BGIOSGA032852 BGIOSGA032856 BGIOSGA032859 BGIOSGA032863 BGIOSGA032872 BGIOSGA032873 BGIOSGA032877 BGIOSGA032880 BGIOSGA032884 BGIOSGA032885
BGIOSGA032888 BGIOSGA032896 BGIOSGA032900 BGIOSGA032901 BGIOSGA032905 BGIOSGA032906 BGIOSGA032907 BGIOSGA032909 BGIOSGA032911 BGIOSGA032919 BGIOSGA032922 BGIOSGA032926 BGIOSGA032951 BGIOSGA032955 BGIOSGA032956 BGIOSGA032957 BGIOSGA032960 BGIOSGA032963 BGIOSGA032966 BGIOSGA032967 BGIOSGA032968 BGIOSGA032969 BGIOSGA032970 BGIOSGA032973 BGIOSGA032980
BGIOSGA032985 BGIOSGA032987 BGIOSGA032989 BGIOSGA032995 BGIOSGA032996 BGIOSGA033011 BGIOSGA033013 BGIOSGA033015 BGIOSGA033016 BGIOSGA033019 BGIOSGA033022 BGIOSGA033027 BGIOSGA033029 BGIOSGA033034 BGIOSGA033038 BGIOSGA033039 BGIOSGA033042 BGIOSGA033046 BGIOSGA033047 BGIOSGA033048 BGIOSGA033051 BGIOSGA033052 BGIOSGA033058 BGIOSGA033061 BGIOSGA033071
BGIOSGA033072 BGIOSGA033079 BGIOSGA033082 BGIOSGA033085 BGIOSGA033092 BGIOSGA033096 BGIOSGA033105 BGIOSGA033107 BGIOSGA033109 BGIOSGA033110 BGIOSGA033118 BGIOSGA033123 BGIOSGA033126 BGIOSGA033133 BGIOSGA033141 BGIOSGA033142 BGIOSGA033144 BGIOSGA033152 BGIOSGA033153 BGIOSGA033156 BGIOSGA033165 BGIOSGA033166 BGIOSGA033169 BGIOSGA033173 BGIOSGA033182
BGIOSGA033183 BGIOSGA033194 BGIOSGA033203 BGIOSGA033211 BGIOSGA033216 BGIOSGA033217 BGIOSGA033218 BGIOSGA033220 BGIOSGA033221 BGIOSGA033222 BGIOSGA033224 BGIOSGA033225 BGIOSGA033229 BGIOSGA033234 BGIOSGA033236 BGIOSGA033238 BGIOSGA033240 BGIOSGA033241 BGIOSGA033245 BGIOSGA033247 BGIOSGA033249 BGIOSGA033250 BGIOSGA033253 BGIOSGA033255 BGIOSGA033264
BGIOSGA033266 BGIOSGA033274 BGIOSGA033275 BGIOSGA033283 BGIOSGA033285 BGIOSGA033290 BGIOSGA033292 BGIOSGA033293 BGIOSGA033297 BGIOSGA033298 BGIOSGA033312 BGIOSGA033319 BGIOSGA033320 BGIOSGA033327 BGIOSGA033330 BGIOSGA033333 BGIOSGA033343 BGIOSGA033355 BGIOSGA033358 BGIOSGA033359 BGIOSGA033363 BGIOSGA033375 BGIOSGA033376 BGIOSGA033378 BGIOSGA033380
BGIOSGA033385 BGIOSGA033393 BGIOSGA033395 BGIOSGA033400 BGIOSGA033401 BGIOSGA033403 BGIOSGA033406 BGIOSGA033408 BGIOSGA033410 BGIOSGA033412 BGIOSGA033413 BGIOSGA033414 BGIOSGA033416 BGIOSGA033417 BGIOSGA033419 BGIOSGA033422 BGIOSGA033437 BGIOSGA033444 BGIOSGA033451 BGIOSGA033457 BGIOSGA033459 BGIOSGA033478 BGIOSGA033484 BGIOSGA033487 BGIOSGA033488
BGIOSGA033490 BGIOSGA033493 BGIOSGA033494 BGIOSGA033502 BGIOSGA033506 BGIOSGA033508 BGIOSGA033511 BGIOSGA033513 BGIOSGA033515 BGIOSGA033518 BGIOSGA033520 BGIOSGA033529 BGIOSGA033535 BGIOSGA033543 BGIOSGA033545 BGIOSGA033560 BGIOSGA033564 BGIOSGA033565 BGIOSGA033576 BGIOSGA033581 BGIOSGA033582 BGIOSGA033586 BGIOSGA033587 BGIOSGA033588 BGIOSGA033591
BGIOSGA033592 BGIOSGA033595 BGIOSGA033599 BGIOSGA033605 BGIOSGA033606 BGIOSGA033607 BGIOSGA033609 BGIOSGA033610 BGIOSGA033612 BGIOSGA033615 BGIOSGA033616 BGIOSGA033624 BGIOSGA033630 BGIOSGA033636 BGIOSGA033638 BGIOSGA033639 BGIOSGA033643 BGIOSGA033645 BGIOSGA033648 BGIOSGA033649 BGIOSGA033651 BGIOSGA033653 BGIOSGA033654 BGIOSGA033655 BGIOSGA033662
BGIOSGA033663 BGIOSGA033665 BGIOSGA033669 BGIOSGA033682 BGIOSGA033685 BGIOSGA033687 BGIOSGA033692 BGIOSGA033695 BGIOSGA033702 BGIOSGA033705 BGIOSGA033710 BGIOSGA033711 BGIOSGA033712 BGIOSGA033719 BGIOSGA033720 BGIOSGA033722 BGIOSGA033728 BGIOSGA033731 BGIOSGA033738 BGIOSGA033742 BGIOSGA033745 BGIOSGA033756 BGIOSGA033764 BGIOSGA033771 BGIOSGA033773
BGIOSGA033774 BGIOSGA033775 BGIOSGA033777 BGIOSGA033781 BGIOSGA033787 BGIOSGA033788 BGIOSGA033790 BGIOSGA033791 BGIOSGA033793 BGIOSGA033795 BGIOSGA033800 BGIOSGA033801 BGIOSGA033805 BGIOSGA033809 BGIOSGA033814 BGIOSGA033817 BGIOSGA033819 BGIOSGA033831 BGIOSGA033832 BGIOSGA033834 BGIOSGA033835 BGIOSGA033836 BGIOSGA033838 BGIOSGA033842 BGIOSGA033849
BGIOSGA033852 BGIOSGA033853 BGIOSGA033857 BGIOSGA033858 BGIOSGA033859 BGIOSGA033860 BGIOSGA033862 BGIOSGA033870 BGIOSGA033879 BGIOSGA033884 BGIOSGA033886 BGIOSGA033890 BGIOSGA033891 BGIOSGA033892 BGIOSGA033900 BGIOSGA033901 BGIOSGA033918 BGIOSGA033923 BGIOSGA033926 BGIOSGA033930 BGIOSGA033933 BGIOSGA033942 BGIOSGA033954 BGIOSGA033960 BGIOSGA033961
BGIOSGA033962 BGIOSGA033967 BGIOSGA033968 BGIOSGA033977 BGIOSGA033985 BGIOSGA033996 BGIOSGA033998 BGIOSGA033999 BGIOSGA034001 BGIOSGA034005 BGIOSGA034009 BGIOSGA034015 BGIOSGA034016 BGIOSGA034031 BGIOSGA034032 BGIOSGA034034 BGIOSGA034041 BGIOSGA034044 BGIOSGA034049 BGIOSGA034050 BGIOSGA034059 BGIOSGA034062 BGIOSGA034063 BGIOSGA034065 BGIOSGA034067
BGIOSGA034068 BGIOSGA034077 BGIOSGA034080 BGIOSGA034081 BGIOSGA034083 BGIOSGA034085 BGIOSGA034086 BGIOSGA034093 BGIOSGA034095 BGIOSGA034102 BGIOSGA034105 BGIOSGA034106 BGIOSGA034111 BGIOSGA034115 BGIOSGA034122 BGIOSGA034123 BGIOSGA034125 BGIOSGA034127 BGIOSGA034128 BGIOSGA034129 BGIOSGA034130 BGIOSGA034132 BGIOSGA034133 BGIOSGA034141 BGIOSGA034147
BGIOSGA034162 BGIOSGA034164 BGIOSGA034166 BGIOSGA034167 BGIOSGA034170 BGIOSGA034180 BGIOSGA034183 BGIOSGA034189 BGIOSGA034192 BGIOSGA034193 BGIOSGA034195 BGIOSGA034199 BGIOSGA034203 BGIOSGA034205 BGIOSGA034207 BGIOSGA034209 BGIOSGA034210 BGIOSGA034213 BGIOSGA034215 BGIOSGA034225 BGIOSGA034228 BGIOSGA034229 BGIOSGA034230 BGIOSGA034235 BGIOSGA034240
BGIOSGA034243 BGIOSGA034244 BGIOSGA034249 BGIOSGA034252 BGIOSGA034254 BGIOSGA034255 BGIOSGA034262 BGIOSGA034267 BGIOSGA034269 BGIOSGA034271 BGIOSGA034274 BGIOSGA034278 BGIOSGA034286 BGIOSGA034288 BGIOSGA034305 BGIOSGA034306 BGIOSGA034316 BGIOSGA034318 BGIOSGA034319 BGIOSGA034323 BGIOSGA034331 BGIOSGA034340 BGIOSGA034342 BGIOSGA034354 BGIOSGA034355
BGIOSGA034370 BGIOSGA034374 BGIOSGA034379 BGIOSGA034391 BGIOSGA034392 BGIOSGA034396 BGIOSGA034397 BGIOSGA034400 BGIOSGA034401 BGIOSGA034402 BGIOSGA034412 BGIOSGA034414 BGIOSGA034418 BGIOSGA034419 BGIOSGA034421 BGIOSGA034422 BGIOSGA034425 BGIOSGA034427 BGIOSGA034428 BGIOSGA034432 BGIOSGA034438 BGIOSGA034441 BGIOSGA034450 BGIOSGA034451 BGIOSGA034458
BGIOSGA034459 BGIOSGA034460 BGIOSGA034462 BGIOSGA034464 BGIOSGA034465 BGIOSGA034473 BGIOSGA034479 BGIOSGA034483 BGIOSGA034489 BGIOSGA034490 BGIOSGA034491 BGIOSGA034499 BGIOSGA034504 BGIOSGA034508 BGIOSGA034513 BGIOSGA034514 BGIOSGA034519 BGIOSGA034520 BGIOSGA034538 BGIOSGA034541 BGIOSGA034544 BGIOSGA034545 BGIOSGA034547 BGIOSGA034550 BGIOSGA034554
BGIOSGA034555 BGIOSGA034562 BGIOSGA034570 BGIOSGA034574 BGIOSGA034575 BGIOSGA034578 BGIOSGA034580 BGIOSGA034583 BGIOSGA034585 BGIOSGA034588 BGIOSGA034592 BGIOSGA034601 BGIOSGA034603 BGIOSGA034606 BGIOSGA034607 BGIOSGA034617 BGIOSGA034620 BGIOSGA034625 BGIOSGA034626 BGIOSGA034633 BGIOSGA034634 BGIOSGA034638 BGIOSGA034639 BGIOSGA034645 BGIOSGA034652
BGIOSGA034654 BGIOSGA034660 BGIOSGA034662 BGIOSGA034667 BGIOSGA034668 BGIOSGA034670 BGIOSGA034671 BGIOSGA034672 BGIOSGA034673 BGIOSGA034674 BGIOSGA034683 BGIOSGA034694 BGIOSGA034703 BGIOSGA034704 BGIOSGA034709 BGIOSGA034711 BGIOSGA034718 BGIOSGA034723 BGIOSGA034729 BGIOSGA034730 BGIOSGA034735 BGIOSGA034736 BGIOSGA034739 BGIOSGA034744 BGIOSGA034749
BGIOSGA034750 BGIOSGA034757 BGIOSGA034765 BGIOSGA034767 BGIOSGA034770 BGIOSGA034779 BGIOSGA034790 BGIOSGA034792 BGIOSGA034795 BGIOSGA034796 BGIOSGA034798 BGIOSGA034802 BGIOSGA034804 BGIOSGA034806 BGIOSGA034813 BGIOSGA034814 BGIOSGA034816 BGIOSGA034817 BGIOSGA034818 BGIOSGA034819 BGIOSGA034829 BGIOSGA034833 BGIOSGA034837 BGIOSGA034839 BGIOSGA034845
BGIOSGA034859 BGIOSGA034863 BGIOSGA034865 BGIOSGA034876 BGIOSGA034880 BGIOSGA034889 BGIOSGA034893 BGIOSGA034904 BGIOSGA034909 BGIOSGA034914 BGIOSGA034915 BGIOSGA034924 BGIOSGA034925 BGIOSGA034928 BGIOSGA034934 BGIOSGA034937 BGIOSGA034941 BGIOSGA034942 BGIOSGA034953 BGIOSGA034954 BGIOSGA034959 BGIOSGA034967 BGIOSGA034984 BGIOSGA034988 BGIOSGA034989
BGIOSGA035001 BGIOSGA035002 BGIOSGA035003 BGIOSGA035005 BGIOSGA035010 BGIOSGA035012 BGIOSGA035014 BGIOSGA035017 BGIOSGA035032 BGIOSGA035035 BGIOSGA035038 BGIOSGA035041 BGIOSGA035046 BGIOSGA035053 BGIOSGA035058 BGIOSGA035059 BGIOSGA035063 BGIOSGA035068 BGIOSGA035070 BGIOSGA035071 BGIOSGA035077 BGIOSGA035079 BGIOSGA035084 BGIOSGA035093 BGIOSGA035095
BGIOSGA035099 BGIOSGA035105 BGIOSGA035106 BGIOSGA035108 BGIOSGA035113 BGIOSGA035125 BGIOSGA035137 BGIOSGA035147 BGIOSGA035148 BGIOSGA035154 BGIOSGA035165 BGIOSGA035166 BGIOSGA035168 BGIOSGA035173 BGIOSGA035174 BGIOSGA035180 BGIOSGA035184 BGIOSGA035186 BGIOSGA035190 BGIOSGA035195 BGIOSGA035197 BGIOSGA035198 BGIOSGA035199 BGIOSGA035200 BGIOSGA035204
BGIOSGA035212 BGIOSGA035213 BGIOSGA035216 BGIOSGA035218 BGIOSGA035230 BGIOSGA035242 BGIOSGA035246 BGIOSGA035248 BGIOSGA035264 BGIOSGA035268 BGIOSGA035269 BGIOSGA035281 BGIOSGA035284 BGIOSGA035288 BGIOSGA035289 BGIOSGA035290 BGIOSGA035299 BGIOSGA035302 BGIOSGA035304 BGIOSGA035305 BGIOSGA035306 BGIOSGA035314 BGIOSGA035315 BGIOSGA035318 BGIOSGA035319
BGIOSGA035322 BGIOSGA035328 BGIOSGA035335 BGIOSGA035341 BGIOSGA035346 BGIOSGA035351 BGIOSGA035358 BGIOSGA035359 BGIOSGA035360 BGIOSGA035361 BGIOSGA035362 BGIOSGA035363 BGIOSGA035364 BGIOSGA035370 BGIOSGA035376 BGIOSGA035378 BGIOSGA035380 BGIOSGA035387 BGIOSGA035388 BGIOSGA035393 BGIOSGA035395 BGIOSGA035407 BGIOSGA035408 BGIOSGA035409 BGIOSGA035410
BGIOSGA035419 BGIOSGA035421 BGIOSGA035425 BGIOSGA035437 BGIOSGA035440 BGIOSGA035441 BGIOSGA035443 BGIOSGA035447 BGIOSGA035450 BGIOSGA035452 BGIOSGA035453 BGIOSGA035454 BGIOSGA035461 BGIOSGA035464 BGIOSGA035474 BGIOSGA035477 BGIOSGA035493 BGIOSGA035498 BGIOSGA035499 BGIOSGA035510 BGIOSGA035513 BGIOSGA035515 BGIOSGA035516 BGIOSGA035517 BGIOSGA035522
BGIOSGA035526 BGIOSGA035532 BGIOSGA035533 BGIOSGA035534 BGIOSGA035535 BGIOSGA035536 BGIOSGA035538 BGIOSGA035542 BGIOSGA035549 BGIOSGA035554 BGIOSGA035561 BGIOSGA035564 BGIOSGA035575 BGIOSGA035578 BGIOSGA035590 BGIOSGA035593 BGIOSGA035596 BGIOSGA035598 BGIOSGA035600 BGIOSGA035602 BGIOSGA035603 BGIOSGA035608 BGIOSGA035610 BGIOSGA035612 BGIOSGA035613
BGIOSGA035617 BGIOSGA035619 BGIOSGA035621 BGIOSGA035622 BGIOSGA035626 BGIOSGA035637 BGIOSGA035640 BGIOSGA035646 BGIOSGA035655 BGIOSGA035656 BGIOSGA035657 BGIOSGA035658 BGIOSGA035659 BGIOSGA035665 BGIOSGA035693 BGIOSGA035694 BGIOSGA035695 BGIOSGA035696 BGIOSGA035702 BGIOSGA035704 BGIOSGA035709 BGIOSGA035710 BGIOSGA035711 BGIOSGA035713 BGIOSGA035715
BGIOSGA035716 BGIOSGA035737 BGIOSGA035744 BGIOSGA035745 BGIOSGA035749 BGIOSGA035754 BGIOSGA035755 BGIOSGA035756 BGIOSGA035761 BGIOSGA035762 BGIOSGA035764 BGIOSGA035769 BGIOSGA035772 BGIOSGA035776 BGIOSGA035777 BGIOSGA035778 BGIOSGA035780 BGIOSGA035785 BGIOSGA035789 BGIOSGA035792 BGIOSGA035793 BGIOSGA035795 BGIOSGA035796 BGIOSGA035805 BGIOSGA035806
BGIOSGA035807 BGIOSGA035809 BGIOSGA035810 BGIOSGA035813 BGIOSGA035814 BGIOSGA035815 BGIOSGA035816 BGIOSGA035820 BGIOSGA035823 BGIOSGA035830 BGIOSGA035831 BGIOSGA035847 BGIOSGA035858 BGIOSGA035860 BGIOSGA035862 BGIOSGA035864 BGIOSGA035868 BGIOSGA035879 BGIOSGA035880 BGIOSGA035882 BGIOSGA035886 BGIOSGA035887 BGIOSGA035888 BGIOSGA035889 BGIOSGA035891
BGIOSGA035892 BGIOSGA035895 BGIOSGA035901 BGIOSGA035903 BGIOSGA035905 BGIOSGA035910 BGIOSGA035915 BGIOSGA035919 BGIOSGA035923 BGIOSGA035929 BGIOSGA035931 BGIOSGA035939 BGIOSGA035941 BGIOSGA035943 BGIOSGA035944 BGIOSGA035955 BGIOSGA035965 BGIOSGA035967 BGIOSGA035972 BGIOSGA035973 BGIOSGA035974 BGIOSGA035977 BGIOSGA035978 BGIOSGA035982 BGIOSGA035983
BGIOSGA035986 BGIOSGA035987 BGIOSGA035989 BGIOSGA035993 BGIOSGA035994 BGIOSGA036022 BGIOSGA036031 BGIOSGA036033 BGIOSGA036038 BGIOSGA036047 BGIOSGA036052 BGIOSGA036056 BGIOSGA036058 BGIOSGA036059 BGIOSGA036061 BGIOSGA036067 BGIOSGA036068 BGIOSGA036070 BGIOSGA036079 BGIOSGA036091 BGIOSGA036097 BGIOSGA036099 BGIOSGA036102 BGIOSGA036103 BGIOSGA036112
BGIOSGA036114 BGIOSGA036116 BGIOSGA036118 BGIOSGA036122 BGIOSGA036124 BGIOSGA036132 BGIOSGA036135 BGIOSGA036139 BGIOSGA036146 BGIOSGA036151 BGIOSGA036153 BGIOSGA036156 BGIOSGA036158 BGIOSGA036185 BGIOSGA036207 BGIOSGA036211 BGIOSGA036217 BGIOSGA036218 BGIOSGA036223 BGIOSGA036224 BGIOSGA036243 BGIOSGA036244 BGIOSGA036248 BGIOSGA036249 BGIOSGA036250
BGIOSGA036252 BGIOSGA036253 BGIOSGA036280 BGIOSGA036285 BGIOSGA036289 BGIOSGA036290 BGIOSGA036291 BGIOSGA036292 BGIOSGA036295 BGIOSGA036296 BGIOSGA036308 BGIOSGA036315 BGIOSGA036318 BGIOSGA036323 BGIOSGA036325 BGIOSGA036328 BGIOSGA036340 BGIOSGA036346 BGIOSGA036347 BGIOSGA036355 BGIOSGA036356 BGIOSGA036361 BGIOSGA036365 BGIOSGA036372 BGIOSGA036374
BGIOSGA036379 BGIOSGA036396 BGIOSGA036401 BGIOSGA036404 BGIOSGA036405 BGIOSGA036407 BGIOSGA036421 BGIOSGA036422 BGIOSGA036427 BGIOSGA036433 BGIOSGA036440 BGIOSGA036442 BGIOSGA036444 BGIOSGA036445 BGIOSGA036451 BGIOSGA036455 BGIOSGA036467 BGIOSGA036471 BGIOSGA036473 BGIOSGA036474 BGIOSGA036477 BGIOSGA036481 BGIOSGA036484 BGIOSGA036486 BGIOSGA036487
BGIOSGA036489 BGIOSGA036494 BGIOSGA036502 BGIOSGA036507 BGIOSGA036509 BGIOSGA036510 BGIOSGA036512 BGIOSGA036516 BGIOSGA036519 BGIOSGA036526 BGIOSGA036529 BGIOSGA036535 BGIOSGA036538 BGIOSGA036542 BGIOSGA036544 BGIOSGA036545 BGIOSGA036546 BGIOSGA036547 BGIOSGA036548 BGIOSGA036553 BGIOSGA036554 BGIOSGA036555 BGIOSGA036556 BGIOSGA036557 BGIOSGA036578
BGIOSGA036587 BGIOSGA036588 BGIOSGA036589 BGIOSGA036590 BGIOSGA036592 BGIOSGA036594 BGIOSGA036595 BGIOSGA036603 BGIOSGA036605 BGIOSGA036606 BGIOSGA036608 BGIOSGA036619 BGIOSGA036623 BGIOSGA036624 BGIOSGA036627 BGIOSGA036631 BGIOSGA036639 BGIOSGA036640 BGIOSGA036641 BGIOSGA036643 BGIOSGA036644 BGIOSGA036649 BGIOSGA036650 BGIOSGA036651 BGIOSGA036652
BGIOSGA036657 BGIOSGA036658 BGIOSGA036659 BGIOSGA036660 BGIOSGA036672 BGIOSGA036677 BGIOSGA036685 BGIOSGA036688 BGIOSGA036690 BGIOSGA036694 BGIOSGA036698 BGIOSGA036701 BGIOSGA036704 BGIOSGA036707 BGIOSGA036708 BGIOSGA036714 BGIOSGA036721 BGIOSGA036722 BGIOSGA036726 BGIOSGA036728 BGIOSGA036729 BGIOSGA036731 BGIOSGA036733 BGIOSGA036735 BGIOSGA036738
BGIOSGA036741 BGIOSGA036743 BGIOSGA036745 BGIOSGA036752 BGIOSGA036767 BGIOSGA036770 BGIOSGA036777 BGIOSGA036778 BGIOSGA036782 BGIOSGA036786 BGIOSGA036790 BGIOSGA036793 BGIOSGA036795 BGIOSGA036797 BGIOSGA036805 BGIOSGA036806 BGIOSGA036817 BGIOSGA036818 BGIOSGA036820 BGIOSGA036821 BGIOSGA036822 BGIOSGA036823 BGIOSGA036833 BGIOSGA036834 BGIOSGA036835
BGIOSGA036837 BGIOSGA036842 BGIOSGA036846 BGIOSGA036847 BGIOSGA036854 BGIOSGA036856 BGIOSGA036858 BGIOSGA036859 BGIOSGA036861 BGIOSGA036865 BGIOSGA036867 BGIOSGA036881 BGIOSGA036888 BGIOSGA036889 BGIOSGA036901 BGIOSGA036906 BGIOSGA036908 BGIOSGA036909 BGIOSGA036912 BGIOSGA036913 BGIOSGA036919 BGIOSGA036923 BGIOSGA036932 BGIOSGA036933 BGIOSGA036935
BGIOSGA036938 BGIOSGA036945 BGIOSGA036946 BGIOSGA036948 BGIOSGA036957 BGIOSGA036964 BGIOSGA036968 BGIOSGA036972 BGIOSGA036974 BGIOSGA036976 BGIOSGA036982 BGIOSGA036985 BGIOSGA036988 BGIOSGA036991 BGIOSGA036996 BGIOSGA036998 BGIOSGA037001 BGIOSGA037002 BGIOSGA037003 BGIOSGA037009 BGIOSGA037010 BGIOSGA037015 BGIOSGA037016 BGIOSGA037029 BGIOSGA037034
BGIOSGA037038 BGIOSGA037044 BGIOSGA037045 BGIOSGA037046 BGIOSGA037048 BGIOSGA037054 BGIOSGA037060 BGIOSGA037064 BGIOSGA037070 BGIOSGA037071 BGIOSGA037077 BGIOSGA037083 BGIOSGA037092 BGIOSGA037099 BGIOSGA037101 BGIOSGA037104 BGIOSGA037108 BGIOSGA037109 BGIOSGA037112 BGIOSGA037115 BGIOSGA037123 BGIOSGA037124 BGIOSGA037125 BGIOSGA037131 BGIOSGA037134
BGIOSGA037136 BGIOSGA037139 BGIOSGA037141 BGIOSGA037142 BGIOSGA037143 BGIOSGA037144 BGIOSGA037150 BGIOSGA037153 BGIOSGA037154 BGIOSGA037157 BGIOSGA037160 BGIOSGA037161 BGIOSGA037166 BGIOSGA037171 BGIOSGA037181 BGIOSGA037182 BGIOSGA037188 BGIOSGA037189 BGIOSGA037191 BGIOSGA037196 BGIOSGA037200 BGIOSGA037203 BGIOSGA037205 BGIOSGA037214 BGIOSGA037215
BGIOSGA037219 BGIOSGA037220 BGIOSGA037223 BGIOSGA037224 BGIOSGA037229 BGIOSGA037230 BGIOSGA037236 BGIOSGA037237 BGIOSGA037241 BGIOSGA037244 BGIOSGA037245 BGIOSGA037250 BGIOSGA037254 BGIOSGA037281 BGIOSGA037285 BGIOSGA037287 BGIOSGA037290 BGIOSGA037294 BGIOSGA037296 BGIOSGA037297 BGIOSGA037298 BGIOSGA037299 BGIOSGA037300 BGIOSGA037301 BGIOSGA037304
BGIOSGA037307 BGIOSGA037313 BGIOSGA037318 BGIOSGA037325 BGIOSGA037338 BGIOSGA037347 BGIOSGA037350 BGIOSGA037351 BGIOSGA037355 BGIOSGA037361 BGIOSGA037362 BGIOSGA037364 BGIOSGA037365 BGIOSGA037366 BGIOSGA037374 BGIOSGA037382 BGIOSGA037383 BGIOSGA037385 BGIOSGA037387 BGIOSGA037391 BGIOSGA037395 BGIOSGA037396 BGIOSGA037398 BGIOSGA037414 BGIOSGA037441
BGIOSGA037443 BGIOSGA037447 BGIOSGA037449 BGIOSGA037451 BGIOSGA037452 BGIOSGA037455 BGIOSGA037460 BGIOSGA037463 BGIOSGA037465 BGIOSGA037468 BGIOSGA037470 BGIOSGA037473 BGIOSGA037475 BGIOSGA037476 BGIOSGA037487 BGIOSGA037490 BGIOSGA037499 BGIOSGA037505 BGIOSGA037513 BGIOSGA037514 BGIOSGA037516 BGIOSGA037524 BGIOSGA037525 BGIOSGA037529 BGIOSGA037530
BGIOSGA037534 BGIOSGA037539 BGIOSGA037541 BGIOSGA037558 BGIOSGA037561 BGIOSGA037562 BGIOSGA037564 BGIOSGA037565 BGIOSGA037566 BGIOSGA037567 BGIOSGA037573 BGIOSGA037575 BGIOSGA037576 BGIOSGA037577 BGIOSGA037579 BGIOSGA037580 BGIOSGA037581 BGIOSGA037587 BGIOSGA037590 BGIOSGA037591 BGIOSGA037596 BGIOSGA037599 BGIOSGA037601 BGIOSGA037602 BGIOSGA037604
BGIOSGA037605 BGIOSGA037607 BGIOSGA037608 BGIOSGA037610 BGIOSGA037613 BGIOSGA037617 BGIOSGA037626 BGIOSGA037630 BGIOSGA037631 BGIOSGA037634 BGIOSGA037639 BGIOSGA037640 BGIOSGA037642 BGIOSGA037645 BGIOSGA037661 BGIOSGA037662 BGIOSGA037663 BGIOSGA037664 BGIOSGA037665 BGIOSGA037670 BGIOSGA037671 BGIOSGA037672 BGIOSGA037675 BGIOSGA037677 BGIOSGA037684
BGIOSGA037686 BGIOSGA037689 BGIOSGA037691 BGIOSGA037695 BGIOSGA037703 BGIOSGA037704 BGIOSGA037709 BGIOSGA037713 BGIOSGA037720 BGIOSGA037721 BGIOSGA037722 BGIOSGA037723 BGIOSGA037724 BGIOSGA037732 BGIOSGA037739 BGIOSGA037742 BGIOSGA037743 BGIOSGA037746 BGIOSGA037748 BGIOSGA037750 BGIOSGA037757 BGIOSGA037761 BGIOSGA037764 BGIOSGA037765 BGIOSGA037767
BGIOSGA037769 BGIOSGA037771 BGIOSGA037772 BGIOSGA037775 BGIOSGA037777 BGIOSGA037778 BGIOSGA037782 BGIOSGA037789 BGIOSGA037790 BGIOSGA037804 BGIOSGA037808 BGIOSGA037812 BGIOSGA037816 BGIOSGA037817 BGIOSGA037818 BGIOSGA037819 BGIOSGA037827 BGIOSGA037832 BGIOSGA037834 BGIOSGA037835 BGIOSGA037837 BGIOSGA037843 BGIOSGA037845 BGIOSGA037851 BGIOSGA037854
BGIOSGA037856 BGIOSGA037857 BGIOSGA037859 BGIOSGA037861 BGIOSGA037862 BGIOSGA037863 BGIOSGA037865 BGIOSGA037869 BGIOSGA037872 BGIOSGA037873 BGIOSGA037874 BGIOSGA037875 BGIOSGA037878 BGIOSGA037880 BGIOSGA037881 BGIOSGA037883 BGIOSGA037885 BGIOSGA037893 BGIOSGA037894 BGIOSGA037901 BGIOSGA037910 BGIOSGA037911 BGIOSGA037913 BGIOSGA037915 BGIOSGA037918
BGIOSGA037922 BGIOSGA037925 BGIOSGA037932 BGIOSGA037934 BGIOSGA037937 BGIOSGA037941 BGIOSGA037954 BGIOSGA037956 BGIOSGA037957 BGIOSGA037959 BGIOSGA037960 BGIOSGA037965 BGIOSGA037987 BGIOSGA037994 BGIOSGA037997 BGIOSGA037998 BGIOSGA037999 BGIOSGA038001 BGIOSGA038012 BGIOSGA038024 BGIOSGA038044 BGIOSGA038046 BGIOSGA038048 BGIOSGA038067 BGIOSGA038070
BGIOSGA038073 BGIOSGA038077 BGIOSGA038085 BGIOSGA038096 BGIOSGA038098 BGIOSGA038099 BGIOSGA038100 BGIOSGA038104 BGIOSGA038106 BGIOSGA038109 BGIOSGA038110 BGIOSGA038114 BGIOSGA038115 BGIOSGA038117 BGIOSGA038135 BGIOSGA038139 BGIOSGA038145 BGIOSGA038149 BGIOSGA038151 BGIOSGA038154 BGIOSGA038158 BGIOSGA038173 BGIOSGA038181 BGIOSGA038186 BGIOSGA038189
BGIOSGA038190 BGIOSGA038191 BGIOSGA038200 BGIOSGA038218 BGIOSGA038219 BGIOSGA038223 BGIOSGA038224 BGIOSGA038225 BGIOSGA038226 BGIOSGA038232 BGIOSGA038234 BGIOSGA038236 BGIOSGA038237 BGIOSGA038266 BGIOSGA038270 BGIOSGA038271 BGIOSGA038304 BGIOSGA038315 BGIOSGA038318 BGIOSGA038340 BGIOSGA038341 BGIOSGA038356 BGIOSGA038389 BGIOSGA038407 BGIOSGA038409
BGIOSGA038418 BGIOSGA038433 BGIOSGA038478 BGIOSGA038496 BGIOSGA038502 BGIOSGA038520 BGIOSGA038523 BGIOSGA038562 BGIOSGA038597 BGIOSGA038600 BGIOSGA038603 BGIOSGA038611 BGIOSGA038619 BGIOSGA038672 BGIOSGA038677 BGIOSGA038715 BGIOSGA038718 BGIOSGA038729 BGIOSGA038749 BGIOSGA038758 BGIOSGA038785 BGIOSGA038809 BGIOSGA038903 BGIOSGA038904 BGIOSGA038912
BGIOSGA038915 BGIOSGA038923 BGIOSGA038948 BGIOSGA038980 BGIOSGA038991 BGIOSGA038997 BGIOSGA039050 BGIOSGA039090 BGIOSGA039124 BGIOSGA039148 BGIOSGA039200 BGIOSGA039201 BGIOSGA039202 BGIOSGA039247 BGIOSGA039260 BGIOSGA039281 BGIOSGA039309 BGIOSGA039319 BGIOSGA039353 BGIOSGA039356 BGIOSGA039398 BGIOSGA039409 BGIOSGA039427 BGIOSGA039433 BGIOSGA039438
BGIOSGA039463 BGIOSGA039470 BGIOSGA039476 BGIOSGA039480 BGIOSGA039485 BGIOSGA039498 BGIOSGA039499 BGIOSGA039503 BGIOSGA039553 BGIOSGA039555 BGIOSGA039556 BGIOSGA039611 BGIOSGA039614 BGIOSGA039627 BGIOSGA039661 BGIOSGA039664 BGIOSGA039684 BGIOSGA039695 BGIOSGA039708 BGIOSGA039709 BGIOSGA039715 BGIOSGA039729 BGIOSGA039787 BGIOSGA039796 BGIOSGA039809
BGIOSGA039811 BGIOSGA039814 BGIOSGA039815 BGIOSGA039865 BGIOSGA039922 BGIOSGA039959 BGIOSGA039962 BGIOSGA039964 BGIOSGA039969 BGIOSGA039970 BGIOSGA040011 BGIOSGA040014 BGIOSGA040026 BGIOSGA040027 BGIOSGA040031 BGIOSGA040040 BGIOSGA040048 BGIOSGA040071 BGIOSGA040097 BGIOSGA040100 BGIOSGA040101 BGIOSGA040145 BGIOSGA040199 BGIOSGA040208 BGIOSGA040211
BGIOSGA040217 BGIOSGA040238 BGIOSGA040280 BGIOSGA040306 BGIOSGA040374 BGIOSGA040395 BGIOSGA040397 BGIOSGA040414 BGIOSGA040432 BGIOSGA040454 BGIOSGA040462 BGIOSGA040463 BGIOSGA040467 BGIOSGA040468 BGIOSGA040471 BGIOSGA040472 BGIOSGA040475 BGIOSGA040479 BGIOSGA040480 BGIOSGA040482 BGIOSGA040495 BGIOSGA040507 BGIOSGA040512 BGIOSGA040513 BGIOSGA040514
BGIOSGA040515 BGIOSGA040516 BGIOSGA040529 BGIOSGA040535 BGIOSGA040543 BGIOSGA040568 BGIOSGA040569 BGIOSGA040587 BGIOSGA040591 BGIOSGA040592 BGIOSGA040618 BGIOSGA040620 BGIOSGA040630 BGIOSGA040631 BGIOSGA040632 BGIOSGA040636 BGIOSGA040637 BGIOSGA040642 BGIOSGA040645 BGIOSGA040649 BGIOSGA040651 BGIOSGA040652 BGIOSGA040691 BGIOSGA040741
